One subsystem of KBase model GCF_000219355.1, a genome-scale metabolic model of Candidatus Midichloria mitochondrii IricVA: 6 reactions and 1 gene.
The model file names no subsystems; reactions are grouped by the subsystem or pathway that their identifiers have in BiGG, VMH, KEGG or MetaCyc, so a group may be only a fragment of its pathway.

1. 1D-myo-Inositol 3-phosphate phosphohydrolase, EC 3.1.3.25
   H2O + Inositol 3-phosphate -> Phosphate + L-Inositol  (cytosol)
   Genes: MIDI_RS05025

2. myo-Inositol:NAD+ 2-oxidoreductase, EC 1.1.1.18
   NAD + L-Inositol -> NADH + H+ + 2-Inosose  (cytosol)

3. dTTP:alpha-D-glucose-1-phosphate thymidylyltransferase, EC 2.7.7.24
   Glucose-1-phosphate + TTP -> PPi + dTDPglucose  (cytosol)

4. dTDPglucose 4,6-hydro-lyase, EC 4.2.1.46
   dTDPglucose -> H2O + dTDP-4-oxo-6-deoxy-D-glucose  (cytosol)

5. dTDP-4-dehydro-6-deoxy-D-glucose 3,5-epimerase, EC 5.1.3.13
   dTDP-4-oxo-6-deoxy-D-glucose -> dTDP-4-oxo-L-rhamnose  (cytosol)

6. dTDP-6-deoxy-L-mannose:NADP+ 4-oxidoreductase, EC 1.1.1.133
   NADPH + H+ + dTDP-4-oxo-L-rhamnose -> NADP + dTDP-rhamnose  (cytosol)

Subsystem: Streptomycin biosynthesis